# Benzoate degradation - Rathayibacter oskolensis
KEGG pathway roe00362
Organism: Rathayibacter oskolensis (Prokaryotes > Bacteria > Actinomycetota > Rathayibacter)
Genes are placed on KEGG's reference pathway by orthology. The organism may not use every step.
Class: Metabolism > Xenobiotics biodegradation and metabolism

Reactions:
- Catechol => 2-Hydroxymuconate semialdehyde. Catechol + Oxygen <=> 2-Hydroxymuconate semialdehyde (R00816, EC 1.13.11.2). Catalysed by catechol 2,3-dioxygenase: Q0F99_09105.
- 2-Carboxy-2,5-dihydro-5-oxofuran-2-acetate <=> 2-Oxo-2,3-dihydrofuran-5-acetate. 2-Carboxy-2,5-dihydro-5-oxofuran-2-acetate <=> 2-Oxo-2,3-dihydrofuran-5-acetate + CO2 (R03470, EC 4.1.1.44). Catalysed by 4-carboxymuconolactone decarboxylase: Q0F99_10715.
- (S)-3-Hydroxybutanoyl-CoA => Acetoacetyl-CoA. (S)-3-Hydroxybutanoyl-CoA + NADP+ <=> Acetoacetyl-CoA + NADPH + H+ (R01976, EC 1.1.1.157). Catalysed by 3-hydroxybutyryl-CoA dehydrogenase: Q0F99_09600.
- Acetoacetyl-CoA => Acetyl-CoA. 2 Acetyl-CoA <=> CoA + Acetoacetyl-CoA (R00238, EC 2.3.1.9). Catalysed by acetyl-CoA C-acetyltransferase: Q0F99_01625.
- 3-Sulfocatechol => 2-Hydroxymuconate. 3-Sulfocatechol + Oxygen + H2O <=> 2-Hydroxymuconate + Sulfite (R07795, EC 1.13.11.2). Catalysed by catechol 2,3-dioxygenase: Q0F99_09105.
